Organism: Trichoderma simmonsii. Proteins placed by automatic annotation (unreviewed entries).

Member. Genes: H0G86_008525 (A0A8G0LHM9)
  ATP + H2O = ADP + phosphate + H(+) [RHEA:13065]
Other members. Genes: MEF1 (H0G86_003906, A0A8G0L6J7)

Pathway: polypeptide chain elongation (protein biosynthesis) in Trichoderma simmonsii.
